UDP-N-acetyl-alpha-D-glucosamine biosynthesis in Homoserinimonas aerilata

Class: Nucleotide-sugar biosynthesis. Proteins placed by automatic annotation (unreviewed entries).

Sub-pathway: UDP-N-acetyl-alpha-D-glucosamine from N-acetyl-alpha-D-glucosamine 1-phosphate
Step 1 of 1: UDP-N-acetylglucosamine diphosphorylase (EC 2.7.7.23); glucosamine-1-phosphate N-acetyltransferase (EC 2.3.1.157). Genes: glmU (FB562_0289, A0A542YGP7)
  N-acetyl-alpha-D-glucosamine 1-phosphate + UTP + H(+) = UDP-N-acetyl-alpha-D-glucosamine + diphosphate [RHEA:13509]
  alpha-D-glucosamine 1-phosphate + acetyl-CoA = N-acetyl-alpha-D-glucosamine 1-phosphate + CoA + H(+) [RHEA:13725]
